Pathway: Endocrine resistance - Gracilinanus agilis (agile gracile opossum)
KEGG pathway gas01522
Organism: Gracilinanus agilis (agile gracile opossum) (Eukaryotes > Animals > Mammals > Didelphimorphia)
Derived from the reference map by orthology, which does not show that the pathway is active here.
Class: Human Diseases > Drug resistance: antineoplastic

Endocrine therapy is a key treatment strategy to control or eradicate hormone-responsive breast cancer. The most commonly used endocrine therapy agents are selective estrogen receptor modulators (SERMs, e.g. tamoxifen), estrogen synthesis inhibitors (e.g. aromatase inhibitors (AIs) such as anastrozole, letrozole, and exemestane), and selective estrogen receptor down-regulators (SERDs, e.g. fulvestrant). However, resistance to these agents has become a major clinical obstacle. Mechanisms of endocrine resistance include loss of ER-alpha expression, altered expression of coactivators or coregulators that play a critical role in ER-mediated gene transcription, ligand-independent growth factor signaling cascades that activate kinases and ER-phosphorylation, altered availability of active tamoxifen metabolites regulated by drug-metabolizing enzymes, such as CYP2D6, and deregulation of the cell cycle and apoptotic machinery.

[Interactions and regulation (reference wiring, genes placed by orthology)]
- Endoxifen inhibits ESR1/ESR2.
- Fulvestrant (JAN/USP/INN) inhibits ESR1/ESR2.
- Estradiol-17beta has lost its interaction with ESR1/ESR2.
- ESR1/ESR2 binds NCOA3 group (NCOA3, MED1, CARM1, 123230865 [CARM1]).
- Estradiol-17beta activates GPER1.
- GPER1 activates GNAS.
- GNAS activates SRC and ADCY1 group (ADCY1, ADCY2, ADCY3, ADCY4, ADCY5, ADCY6, ADCY7, ADCY8, ADCY9).
- SRC activates MMP2/MMP9.
- MMP2/MMP9 activates HBEGF.
- HBEGF activates HBEGF.
- HBEGF activates EGFR.
- EGFR activates SHC1 group (SHC1, SHC2, SHC3, SHC4) and PIK3CD group (PIK3CD, PIK3CB, PIK3CA, PIK3R1, 123256513 [PIK3R1_2_3], 123256515 [PIK3R1_2_3]).
- SHC1 group activates GRB2.
- GRB2 activates SOS2/SOS1.
- SOS2/SOS1 activates KRAS group (KRAS, NRAS, 123251828 [KRAS], 123232515 [NRAS]).
- KRAS group activates ARAF/BRAF/RAF1.
- ARAF/BRAF/RAF1 activates MAP2K1/MAP2K2 by phosphorylation.
- MAP2K1/MAP2K2 activates MAPK3/MAPK1 by phosphorylation.
- MAPK3/MAPK1 activates JUN and FOS by phosphorylation.
- PIK3CD group indirectly activates AKT1/AKT2/AKT3.
- AKT1/AKT2/AKT3 indirectly activates MTOR.
- MTOR activates RPS6KB1/RPS6KB2.
- RPS6KB1/RPS6KB2 activates NCOA3 group, ESR1/ESR2 and FOS/JUN/SP1 by phosphorylation.
- NCOA3 group binds FOS/JUN/SP1.
- ADCY1 group activates 3',5'-Cyclic AMP.
- 3',5'-Cyclic AMP activates PRKACA/PRKACB/123254019 [PKA].
- PRKACA/PRKACB/123254019 [PKA] inhibits ARAF/BRAF/RAF1 by phosphorylation.
- PRKACA/PRKACB/123254019 [PKA] activates ESR1/ESR2, NCOA3 group, FOS/JUN/SP1 and RPS6KB1/RPS6KB2 by phosphorylation.
- ESR1/ESR2 binds NCOR1.
- IGF1 activates IGF1R.
- IGF1R activates SHC1 group and PIK3CD group.
- GPER1 binds PTK2 and SRC.
- PTK2 binds SRC.
- PTK2 activates PIK3CD group.
- Tamoxifen (INN) activates GPER1.
- ERBB2 activates SHC1 group and PIK3CD group.
- NCOA3 group binds SRC.
- SRC activates ESR1/ESR2, NCOA3 group and FOS/JUN/SP1 by phosphorylation.
- MAPK13 group (MAPK13, MAPK14, MAPK11, MAPK12) activates ESR1/ESR2, NCOA3 group and FOS/JUN/SP1 by phosphorylation.
- JAG1/JAG2 activates NOTCH1/NOTCH2/NOTCH4.
- BCL2 inhibits BAX and BAD.
- MAPK9/MAPK8/MAPK10 activates ESR1/ESR2, NCOA3 group and FOS/JUN/SP1 by phosphorylation.
- MDM2/123251829 [MDM2] inhibits TP53.
- TP53 activates CDKN2C, CDKN1A and CDKN1B.
- CDKN1A inhibits CDK4.
- CDK4 inhibits RB1.
- RB1 inhibits E2F1/E2F3.
- CDKN1B inhibits CDK4.
- CDKN2C inhibits CDK4.
- DLL4/DLL3/DLL1 activates NOTCH1/NOTCH2/NOTCH4.

[Genes]
- PIK3CD (123240288): phosphatidylinositol 4,5-bisphosphate 3-kinase catalytic subunit delta isoform [K00922; EC 2.7.1.153]
- PIK3CB (123242322): phosphatidylinositol 4,5-bisphosphate 3-kinase catalytic subunit beta isoform isoform X1 [K00922; EC 2.7.1.153]
- PIK3CA (123242831): phosphatidylinositol 4,5-bisphosphate 3-kinase catalytic subunit alpha isoform [K00922; EC 2.7.1.153]
- MMP2 (123235296): 72 kDa type IV collagenase [K01398; EC 3.4.24.24]
- MMP9 (123235271): matrix metalloproteinase-9 [K01403; EC 3.4.24.35]
- CDK4 (123251284): cyclin-dependent kinase 4 [K02089; EC 2.7.11.22]
- BAD (123251373): bcl2-associated agonist of cell death [K02158]
- BAX (123242888): apoptosis regulator BAX isoform X1 [K02159]
- BCL2 (123238254): apoptosis regulator Bcl-2 [K02161]
- NOTCH1 (123235183): Notch 1 [K02599]
- PIK3R1 (123236876): phosphatidylinositol 3-kinase regulatory subunit alpha isoform X1 [K02649]
- 123256513: phosphoinositide-3-kinase regulatory subunit alpha/beta/delta [K02649]
- 123256515: phosphoinositide-3-kinase regulatory subunit alpha/beta/delta [K02649]
- SOS2 (123233974): son of sevenless homolog 2 [K03099]
- SOS1 (123236829): son of sevenless homolog 1 isoform X1 [K03099]
- GPER1 (123234070): G-protein coupled estrogen receptor 1 [K04246]
- PRKACA (123232104): cAMP-dependent protein kinase catalytic subunit alpha [K04345; EC 2.7.11.11]
- PRKACB (123247653): cAMP-dependent protein kinase catalytic subunit beta isoform X1 [K04345; EC 2.7.11.11]
- 123254019: cAMP-dependent protein kinase catalytic subunit alpha [K04345; EC 2.7.11.11]
- EGFR (123247456): epidermal growth factor receptor [K04361; EC 2.7.10.1]
- GRB2 (123245523): growth factor receptor-bound protein 2 [K04364]
- BRAF (123249501): serine/threonine-protein kinase B-raf isoform X1 [K04365; EC 2.7.11.1]
- RAF1 (123239466): RAF proto-oncogene serine/threonine-protein kinase isoform X1 [K04366; EC 2.7.11.1]
- MAP2K1 (123238040): dual specificity mitogen-activated protein kinase kinase 1 [K04368; EC 2.7.12.2]
- MAP2K2 (123243007): dual specificity mitogen-activated protein kinase kinase 2 [K04369; EC 2.7.12.2]
- MAPK3 (123230857): mitogen-activated protein kinase 3 [K04371; EC 2.7.11.24]
- MAPK1 (123245714): mitogen-activated protein kinase 1 isoform X1 [K04371; EC 2.7.11.24]
- FOS (123237804): proto-oncogene c-Fos [K04379]
- MAPK9 (123237465): mitogen-activated protein kinase 9 isoform X1 [K04440; EC 2.7.11.24]
- MAPK8 (123238271): mitogen-activated protein kinase 8 [K04440; EC 2.7.11.24]
- MAPK10 (123251179): mitogen-activated protein kinase 10 isoform X1 [K04440; EC 2.7.11.24]
- MAPK13 (123243860): mitogen-activated protein kinase 13 [K04441; EC 2.7.11.24]
- MAPK14 (123245414): mitogen-activated protein kinase 14 isoform X1 [K04441; EC 2.7.11.24]
- MAPK11 (123248655): mitogen-activated protein kinase 11 isoform X1 [K04441; EC 2.7.11.24]
- MAPK12 (123250672): mitogen-activated protein kinase 12 isoform X1 [K04441; EC 2.7.11.24]
- JUN (123247656): transcription factor AP-1 isoform X1 [K04448]
- TP53 (123244534): cellular tumor antigen p53 [K04451]
- AKT1 (123237620): RAC-alpha serine/threonine-protein kinase [K04456; EC 2.7.11.1]
- AKT2 (123242998): RAC-beta serine/threonine-protein kinase isoform X1 [K04456; EC 2.7.11.1]
- AKT3 (123247425): RAC-gamma serine/threonine-protein kinase [K04456; EC 2.7.11.1]
- GNAS (123237154): guanine nucleotide-binding protein G(s) subunit alpha isoform X1 [K04632]
- NCOR1 (123244498): nuclear receptor corepressor 1 [K04650]
- SP1 (123250447): transcription factor Sp1 [K04684]
- RPS6KB1 (123245982): ribosomal protein S6 kinase beta-1 isoform X1 [K04688; EC 2.7.11.1]
- RPS6KB2 (123252917): ribosomal protein S6 kinase beta-2 [K04688; EC 2.7.11.1]
- ERBB2 (123245551): receptor tyrosine-protein kinase erbB-2 isoform X1 [K05083; EC 2.7.10.1]
- IGF1R (123238083): insulin-like growth factor 1 receptor [K05087; EC 2.7.10.1]
- IGF1 (123250427): insulin-like growth factor I isoform X1 [K05459]
- ABCB11 (123241452): bile salt export pump [K05664]
- SRC (123237408): proto-oncogene tyrosine-protein kinase Src isoform X1 [K05704; EC 2.7.10.2]
- PTK2 (123241697): focal adhesion kinase 1 isoform X1 [K05725; EC 2.7.10.2]
- 123230865: histone-arginine methyltransferase CARM1-like [K05931; EC 2.1.1.319]
- CARM1 (123256346): histone-arginine methyltransferase CARM1 [K05931; EC 2.1.1.319]
- DLL4 (123237909): delta [K06051]
- DLL3 (123240894): delta [K06051]
- DLL1 (123247026): delta [K06051]
- JAG1 (123233373): protein jagged-1 [K06052]
- SHC1 (123244440): SHC-transforming protein 1 isoform X1 [K06279]
- RB1 (123240551): retinoblastoma-associated protein [K06618]
- E2F3 (123240067): transcription factor E2F3 [K06620]
- CDKN2C (123245033): cyclin-dependent kinase 4 inhibitor C [K06622]
- CDKN1B (123248489): cyclin-dependent kinase inhibitor 1B [K06624]
- CDKN1A (123243800): cyclin-dependent kinase inhibitor 1 [K06625]
- MDM2 (123248749): E3 ubiquitin-protein ligase Mdm2 isoform X1 [K06643; EC 2.3.2.27]
- 123251829: LOW QUALITY PROTEIN: E3 ubiquitin-protein ligase Mdm2-like [K06643; EC 2.3.2.27]
- MTOR (123240305): serine/threonine-protein kinase mTOR [K07203; EC 2.7.11.1]
- KRAS (123248684): GTPase KRas isoform X1 [K07827]
- 123251828: GTPase KRas [K07827]
- 123232515: GTPase NRas-like [K07828]
- NRAS (123247194): GTPase NRas [K07828]
- ADCY1 (123247570): adenylate cyclase type 1 [K08041; EC 4.6.1.1]
- ADCY2 (123252650): adenylate cyclase type 2 [K08042; EC 4.6.1.1]
- ADCY3 (123235004): adenylate cyclase type 3 isoform X1 [K08043; EC 4.6.1.1]
- ADCY4 (123237960): adenylate cyclase type 4 [K08044; EC 4.6.1.1]
- ADCY5 (123242354): adenylate cyclase type 5 isoform X1 [K08045; EC 4.6.1.1]
- ADCY6 (123250524): adenylate cyclase type 6 [K08046; EC 4.6.1.1]
- ADCY7 (123233664): adenylate cyclase type 7 [K08047; EC 4.6.1.1]
- ADCY8 (123241596): adenylate cyclase type 8 [K08048; EC 4.6.1.1]
- ADCY9 (123231736): adenylate cyclase type 9 isoform X1 [K08049; EC 4.6.1.1]
- HBEGF (123237560): heparin-binding EGF-like growth factor [K08523]
- ESR1 (123243675): estrogen receptor isoform X1 [K08550]
- ESR2 (123235797): estrogen receptor beta isoform X1 [K08551]
- ARAF (123253593): serine/threonine-protein kinase A-Raf isoform X1 [K08845; EC 2.7.11.1]
- NCOA3 (123237123): nuclear receptor coactivator 3 [K11256; EC 2.3.1.48]
- MED1 (123244117): mediator of RNA polymerase II transcription subunit 1 [K15144]
- SHC2 (123256803): SHC-transforming protein 2 [K17447]
- SHC3 (123231336): LOW QUALITY PROTEIN: SHC-transforming protein 3 [K17448]
- SHC4 (123234105): SHC-transforming protein 4 [K17449]
- E2F1 (123235468): transcription factor E2F1 [K17454]
- 123250293: cytochrome P450 2D15 [K17712; EC 1.14.14.1]
- NOTCH2 (123244202): Notch 2 [K20994]
- NOTCH4 (123245175): Notch 4 [K20996]
- JAG2 (123237664): jagged-2 [K21635]
